MapMan bin: Protein modification > cysteine disulfide formation > endoplasmic reticulum
Species: Medicago truncatula
Database: MapMan bin assignment (PLAZA 5.0)
Identifier: 18.12.1
Parent bin: Protein modification > cysteine disulfide formation
Child terms with annotated genes: Protein modification > cysteine disulfide formation > endoplasmic reticulum > thiol-disulfide oxidoreductase (ERO) (1); Protein modification > cysteine disulfide formation > endoplasmic reticulum > protein disulfide isomerase (PDI-M) (1); Protein modification > cysteine disulfide formation > endoplasmic reticulum > protein disulfide isomerase (PDI-B) (1); Protein modification > cysteine disulfide formation > endoplasmic reticulum > protein disulfide isomerase (PDI-L) (4); Protein modification > cysteine disulfide formation > endoplasmic reticulum > protein disulfide isomerase (PDI-A) (3); Protein modification > cysteine disulfide formation > endoplasmic reticulum > protein disulfide isomerase (PDI-S) (2)

Protein modification > cysteine disulfide formation > endoplasmic reticulum > thiol-disulfide oxidoreductase (ERO) (1):
Medtr2g048900

Protein modification > cysteine disulfide formation > endoplasmic reticulum > protein disulfide isomerase (PDI-M) (1):
- Medtr5g084930

Protein modification > cysteine disulfide formation > endoplasmic reticulum > protein disulfide isomerase (PDI-B) (1):
Medtr1g096790

Protein modification > cysteine disulfide formation > endoplasmic reticulum > protein disulfide isomerase (PDI-L) (4):
Medtr2g101880, Medtr3g088220, Medtr2g094180, Medtr4g059450

Protein modification > cysteine disulfide formation > endoplasmic reticulum > protein disulfide isomerase (PDI-A) (3):
- Medtr7g112040
- Medtr1g087520
- Medtr2g093680

Protein modification > cysteine disulfide formation > endoplasmic reticulum > protein disulfide isomerase (PDI-S) (2):
Medtr7g112040, Medtr1g087520
